Pathway: Tyrosine metabolism - Latimeria chalumnae (coelacanth)
KEGG pathway lcm00350
Organism: Latimeria chalumnae (coelacanth) (Eukaryotes > Animals > Fishes > Coelacanthiformes)
Derived from the reference map by orthology, which does not show that the pathway is active here.
Class: Metabolism > Amino acid metabolism

Tyrosine degradation, tyrosine => homogentisate (module M00044, complete in this genome):
(1) L-Tyrosine => 3-(4-Hydroxyphenyl)pyruvate. L-Tyrosine + 2-Oxoglutarate <=> 3-(4-Hydroxyphenyl)pyruvate + L-Glutamate (R00734, EC 2.6.1.1). Catalysed by aspartate aminotransferase, cytoplasmic: GOT1L1 (102362598), GOT1 (102366803); aspartate aminotransferase, mitochondrial: GOT2 (102365686). Alternatively: L-Tyrosine + H2O + Oxygen <=> 3-(4-Hydroxyphenyl)pyruvate + Ammonia + Hydrogen peroxide (R00729, EC 1.4.3.2). Catalysed by L-amino-acid oxidase: 102345877, 102355982, 102367420.
(2) 3-(4-Hydroxyphenyl)pyruvate => Homogentisate. 3-(4-Hydroxyphenyl)pyruvate + Oxygen <=> Homogentisate + CO2 (R02521, EC 1.13.11.27). Catalysed by 4-hydroxyphenylpyruvate dioxygenase: HPD (102363453), HPDA (102364955).
(3) Homogentisate => 4-Maleylacetoacetate. Homogentisate + Oxygen <=> 4-Maleylacetoacetate (R02519, EC 1.13.11.5). Catalysed by homogentisate 1,2-dioxygenase: HGD (102351754).
(4) 4-Maleylacetoacetate <=> 4-Fumarylacetoacetate (R03181, EC 5.2.1.2). Catalysed by maleylacetoacetate isomerase: GSTZ1 (102356533).
(5) 4-Fumarylacetoacetate => Acetoacetate + Fumarate. Acetoacetate + Fumarate <=> 4-Fumarylacetoacetate + H2O (R01364, EC 3.7.1.2). Catalysed by fumarylacetoacetase: FAH (102365887).

Thyroid hormone biosynthesis, tyrosine => triiodothyronine/thyroxine (module M00043, complete in this genome):
(1) L-Tyrosine => 3-Iodo-L-tyrosine. Hydroiodic acid + 3-Iodo-L-tyrosine <=> Iodine + L-Tyrosine (R03539, EC 1.11.1.8). Catalysed by thyroid peroxidase: TPO (102362813).
(2) 3-Iodo-L-tyrosine => 3,5-Diiodo-L-tyrosine. Hydroiodic acid + 3,5-Diiodo-L-tyrosine <=> 3-Iodo-L-tyrosine + Iodine (R03973, EC 1.11.1.8). Catalysed by thyroid peroxidase: TPO.
(3) 3,5-Diiodo-L-tyrosine => Triiodothyronine. 3-Iodo-L-tyrosine + 3,5-Diiodo-L-tyrosine + Hydrogen peroxide <=> Triiodothyronine + Dehydroalanine + 2 H2O (R03953, EC 1.11.1.8). Catalysed by thyroid peroxidase: TPO.
(4) From the product of step 2: 3,5-Diiodo-L-tyrosine => Thyroxine. 2 3,5-Diiodo-L-tyrosine + Hydrogen peroxide <=> Thyroxine + Dehydroalanine + 2 H2O (R03208, EC 1.11.1.8). Catalysed by thyroid peroxidase: TPO.

Catecholamine biosynthesis, tyrosine => dopamine => noradrenaline => adrenaline (module M00042, complete in this genome):
(1) L-Tyrosine => 3,4-Dihydroxy-L-phenylalanine. L-Tyrosine + Oxygen <=> 3,4-Dihydroxy-L-phenylalanine + H2O (R00731, EC 1.14.18.1). Catalysed by tyrosinase: TYR (102365572).
(2) 3,4-Dihydroxy-L-phenylalanine => Dopamine. 3,4-Dihydroxy-L-phenylalanine <=> Dopamine + CO2 (R02080, EC 4.1.1.28). Catalysed by aromatic-L-amino-acid/L-tryptophan decarboxylase: DDC (102350005), 102367294, 102367556.
(3) Dopamine => L-Noradrenaline. Dopamine + 2 Ascorbate + Oxygen <=> L-Noradrenaline + 2 Monodehydroascorbate + H2O (R02535, EC 1.14.17.1). Catalysed by dopamine beta-monooxygenase: DBH (102359119).
(4) L-Noradrenaline => L-Adrenaline. S-Adenosyl-L-methionine + L-Noradrenaline <=> S-Adenosyl-L-homocysteine + L-Adrenaline (R02533, EC 2.1.1.28). Catalysed by phenylethanolamine N-methyltransferase: PNMT (102365914).

Further reactions:
- 3,4-Dihydroxyphenylacetaldehyde => 3,4-Dihydroxyphenylacetate. 3,4-Dihydroxyphenylacetaldehyde + NAD+ + H2O <=> 3,4-Dihydroxyphenylacetate + NADH + H+ (R03300, EC 1.2.1.5). Catalysed by aldehyde dehydrogenase (NAD(P)+): ALDH3B1 (102361849).
- 3,4-Dihydroxyphenylacetate => Homovanillate. S-Adenosyl-L-methionine + 3,4-Dihydroxyphenylacetate <=> S-Adenosyl-L-homocysteine + Homovanillate (R03304, EC 2.1.1.6). Catalysed by catechol O-methyltransferase: 102357698, TOMT (102359345), COMT (102363275), COMTA (102363644).
- 3,4-Dihydroxyphenylacetaldehyde => 3,4-Dihydroxyphenylacetate. 3,4-Dihydroxyphenylacetaldehyde + NADP+ + H2O <=> 3,4-Dihydroxyphenylacetate + NADPH + H+ (R03302, EC 1.2.1.5). Catalysed by aldehyde dehydrogenase (NAD(P)+): ALDH3B1.
- L-Dopachrome <=> 5,6-Dihydroxyindole-2-carboxylate (R03673, EC 5.3.3.12). Catalysed by dopachrome tautomerase: DCT (102360769).
- 5,6-Dihydroxyindole-2-carboxylate => 5,6-Indolequinone-2-carboxylic acid. 2 5,6-Dihydroxyindole-2-carboxylate + Oxygen <=> 2 5,6-Indolequinone-2-carboxylic acid + 2 H2O (R08965, EC 1.14.18.-). Catalysed by tyrosinase-related protein 1: TYRP1 (102359571).
- 5,6-Dihydroxyindole => Indole-5,6-quinone. 2 5,6-Dihydroxyindole + Oxygen <=> 2 Indole-5,6-quinone + 2 H2O (R04884, EC 1.14.18.1). Catalysed by tyrosinase: TYR.
- L-Tyrosine => Tyramine. L-Tyrosine <=> Tyramine + CO2 (R00736, EC 4.1.1.28). Catalysed by aromatic-L-amino-acid/L-tryptophan decarboxylase: DDC, 102367294, 102367556.
- Tyramine => 4-Hydroxyphenylacetaldehyde. Tyramine + H2O + Oxygen <=> 4-Hydroxyphenylacetaldehyde + Ammonia + Hydrogen peroxide (R02382, EC 1.4.3.21, 1.4.3.4). Catalysed by monoamine oxidase: 102349352, MAOA (102352055), 102352327, SI:CH211-127I16.2 (106703932); primary-amine oxidase: 102347278, 102366117, AOC3 (102366363).
- 4-Hydroxyphenylacetaldehyde <=> 4-Hydroxyphenylacetate. 4-Hydroxyphenylacetaldehyde + NAD+ + H2O <=> 4-Hydroxyphenylacetate + NADH + H+ (R02695, EC 1.2.1.5). Catalysed by aldehyde dehydrogenase (NAD(P)+): ALDH3B1.
- 3-Fumarylpyruvate => Pyruvate + Fumarate. 3-Fumarylpyruvate + H2O <=> Fumarate + Pyruvate (R01085, EC 3.7.1.5). Catalysed by acylpyruvate hydrolase: FAHD1 (102365680).
- Gentisate aldehyde => 2,5-Dihydroxybenzoate. 2,5-Dihydroxybenzoate + Hydrogen peroxide <=> Gentisate aldehyde + Oxygen + H2O (R02657, EC 1.2.3.1). Catalysed by aldehyde oxidase: AOX1 (102354789), 102358967.
- 4-Hydroxyphenylacetaldehyde <=> 4-Hydroxyphenylacetate. 4-Hydroxyphenylacetaldehyde + NADP+ + H2O <=> 4-Hydroxyphenylacetate + NADPH + H+ (R02697, EC 1.2.1.5). Catalysed by aldehyde dehydrogenase (NAD(P)+): ALDH3B1.
- L-Tyrosine => Dopaquinone. 3,4-Dihydroxy-L-phenylalanine + L-Tyrosine + Oxygen <=> Dopaquinone + 3,4-Dihydroxy-L-phenylalanine + H2O (R02078, EC 1.14.18.1). Catalysed by tyrosinase: TYR.
- 3-(4-Hydroxyphenyl)pyruvate <=> 2-Hydroxy-3-(4-hydroxyphenyl)propenoate (R03342, EC 5.3.2.1). Catalysed by phenylpyruvate tautomerase: MIF (102367089).
- Dopamine => 3,4-Dihydroxyphenylacetaldehyde. Dopamine + H2O + Oxygen <=> 3,4-Dihydroxyphenylacetaldehyde + Ammonia + Hydrogen peroxide (R04300, EC 1.4.3.21, 1.4.3.4). Catalysed by monoamine oxidase: 102349352, MAOA, 102352327, SI:CH211-127I16.2; primary-amine oxidase: 102347278, 102366117, AOC3.
- Dopamine => 3-Methoxytyramine. S-Adenosyl-L-methionine + Dopamine <=> S-Adenosyl-L-homocysteine + 3-Methoxytyramine (R04301, EC 2.1.1.6). Catalysed by catechol O-methyltransferase: 102357698, TOMT, COMT, COMTA.
- 3-Methoxytyramine => 3-Methoxy-4-hydroxyphenylacetaldehyde. 3-Methoxytyramine + H2O + Oxygen <=> 3-Methoxy-4-hydroxyphenylacetaldehyde + Hydrogen peroxide + Ammonia (R04890, EC 1.4.3.4). Catalysed by monoamine oxidase: 102349352, MAOA, 102352327, SI:CH211-127I16.2.
- 3-Methoxy-4-hydroxyphenylacetaldehyde => Homovanillate. 3-Methoxy-4-hydroxyphenylacetaldehyde + NAD+ + H2O <=> Homovanillate + NADH + H+ (R04888, EC 1.2.1.5). Catalysed by aldehyde dehydrogenase (NAD(P)+): ALDH3B1.
- 3-Methoxy-4-hydroxyphenylacetaldehyde => Homovanillate. 3-Methoxy-4-hydroxyphenylacetaldehyde + NADP+ + H2O <=> Homovanillate + NADPH + H+ (R04889, EC 1.2.1.5). Catalysed by aldehyde dehydrogenase (NAD(P)+): ALDH3B1.
- L-Noradrenaline => 3,4-Dihydroxymandelaldehyde. L-Noradrenaline + H2O + Oxygen <=> 3,4-Dihydroxymandelaldehyde + Ammonia + Hydrogen peroxide (R02532, EC 1.4.3.4). Catalysed by monoamine oxidase: 102349352, MAOA, 102352327, SI:CH211-127I16.2.
- 3,4-Dihydroxymandelaldehyde <=> 3,4-Dihydroxymandelate. 3,4-Dihydroxymandelaldehyde + NAD+ + H2O <=> 3,4-Dihydroxymandelate + NADH + H+ (R04882, EC 1.2.1.5). Catalysed by aldehyde dehydrogenase (NAD(P)+): ALDH3B1.
- 3,4-Dihydroxymandelate <=> 3-Methoxy-4-hydroxymandelate. S-Adenosyl-L-methionine + 3,4-Dihydroxymandelate <=> S-Adenosyl-L-homocysteine + 3-Methoxy-4-hydroxymandelate (R04887, EC 2.1.1.6). Catalysed by catechol O-methyltransferase: 102357698, TOMT, COMT, COMTA.
- 3,4-Dihydroxymandelaldehyde <=> 3,4-Dihydroxymandelate. 3,4-Dihydroxymandelaldehyde + NADP+ + H2O <=> 3,4-Dihydroxymandelate + NADPH + H+ (R04883, EC 1.2.1.5). Catalysed by aldehyde dehydrogenase (NAD(P)+): ALDH3B1.
- L-Noradrenaline => L-Normetanephrine. S-Adenosyl-L-methionine + L-Noradrenaline <=> S-Adenosyl-L-homocysteine + L-Normetanephrine (R02534, EC 2.1.1.6). Catalysed by catechol O-methyltransferase: 102357698, TOMT, COMT, COMTA.
- L-Normetanephrine => 3-Methoxy-4-hydroxyphenylglycolaldehyde. L-Normetanephrine + H2O + Oxygen <=> 3-Methoxy-4-hydroxyphenylglycolaldehyde + Ammonia + Hydrogen peroxide (R04893, EC 1.4.3.4). Catalysed by monoamine oxidase: 102349352, MAOA, 102352327, SI:CH211-127I16.2.
- 3-Methoxy-4-hydroxyphenylglycolaldehyde => 3-Methoxy-4-hydroxymandelate. 3-Methoxy-4-hydroxyphenylglycolaldehyde + NAD+ + H2O <=> 3-Methoxy-4-hydroxymandelate + NADH + H+ (R04891, EC 1.2.1.5). Catalysed by aldehyde dehydrogenase (NAD(P)+): ALDH3B1.
- 3-Methoxy-4-hydroxyphenylglycolaldehyde => 3-Methoxy-4-hydroxymandelate. 3-Methoxy-4-hydroxyphenylglycolaldehyde + NADP+ + H2O <=> 3-Methoxy-4-hydroxymandelate + NADPH + H+ (R04892, EC 1.2.1.5). Catalysed by aldehyde dehydrogenase (NAD(P)+): ALDH3B1.
- L-Adrenaline => 3,4-Dihydroxymandelaldehyde. L-Adrenaline + H2O + Oxygen <=> 3,4-Dihydroxymandelaldehyde + Methylamine + Hydrogen peroxide (R02919, EC 1.4.3.4). Catalysed by monoamine oxidase: 102349352, MAOA, 102352327, SI:CH211-127I16.2.
- L-Adrenaline => L-Metanephrine. S-Adenosyl-L-methionine + L-Adrenaline <=> S-Adenosyl-L-homocysteine + L-Metanephrine (R02920, EC 2.1.1.6). Catalysed by catechol O-methyltransferase: 102357698, TOMT, COMT, COMTA.
- L-Metanephrine => 3-Methoxy-4-hydroxyphenylglycolaldehyde. L-Metanephrine + H2O + Oxygen <=> 3-Methoxy-4-hydroxyphenylglycolaldehyde + Hydrogen peroxide + Methylamine (R04894, EC 1.4.3.4). Catalysed by monoamine oxidase: 102349352, MAOA, 102352327, SI:CH211-127I16.2.
- 3,4-Dihydroxyphenylethyleneglycol <=> 3,4-Dihydroxymandelaldehyde. 3,4-Dihydroxyphenylethyleneglycol + NAD+ <=> 3,4-Dihydroxymandelaldehyde + NADH + H+ (R04880, EC 1.1.1.1). Catalysed by S-(hydroxymethyl)glutathione dehydrogenase / alcohol dehydrogenase: 102353592, 102353852, 102354116.
- 3,4-Dihydroxyphenylethyleneglycol => 3-Methoxy-4-hydroxyphenylethyleneglycol. S-Adenosyl-L-methionine + 3,4-Dihydroxyphenylethyleneglycol <=> S-Adenosyl-L-homocysteine + 3-Methoxy-4-hydroxyphenylethyleneglycol (R04881, EC 2.1.1.6). Catalysed by catechol O-methyltransferase: 102357698, TOMT, COMT, COMTA.

Modules complete in this genome:
- Thyroid hormone biosynthesis, tyrosine => triiodothyronine/thyroxine (M00043)
- Catecholamine biosynthesis, tyrosine => dopamine => noradrenaline => adrenaline (M00042)
- Tyrosine degradation, tyrosine => homogentisate (M00044)
